9627 (GEMsforTrophicLevels): Tricarboxylic acid cycle and glyoxylate/dicarboxylate metabolism
Organism: Vulpes vulpes
47 reactions and 55 genes.

reaction | equation | compartment | EC | gene rule | PMID
HMR_4111 | H+ + oxalosuccinate => AKG + CO2 | cytosol | 1.1.1.42 | IDH2 or IDH1 | 16489927, 9866202
HMR_4112 | H+ + oxalosuccinate => AKG + CO2 | mitochondria | 1.1.1.42 | IDH2 or IDH1 | 16489927, 9866202
HMR_4209 | AKG + H+ + thiamin-PP => 3-carboxy-1-hydroxypropyl-ThPP + CO2 | mitochondria | 1.2.4.2 | DHTKD1 or OGDH or OGDHL | 10676873, 3207422
HMR_6413 | 3-carboxy-1-hydroxypropyl-ThPP + lipoamide => S-succinyldihydrolipoamide + thiamin-PP | mitochondria | 1.2.4.2 | DHTKD1 or OGDH or OGDHL | 10676873
HMR_6414 | CoA + S-succinyldihydrolipoamide <=> dihydrolipoamide + succinyl-CoA | mitochondria | 2.3.1.61 | DLST | 8076640, 9620315
HMR_3787 | acetoacetate + succinyl-CoA => acetoacetyl-CoA + succinate | mitochondria | 2.8.3.5 | OXCT1 | 8751852
HMR_4147 | CoA + GTP + succinate <=> GDP + Pi + succinyl-CoA | mitochondria | 6.2.1.4 | (SUCLG1 and SUCLG2) or (SUCLG1 and SUCLA2) | 2943604, 3422742, 3956747, 9765291
HMR_4152 | ADP + Pi + succinyl-CoA <=> ATP + CoA + succinate | mitochondria | 6.2.1.5 | (SUCLG1 and SUCLG2) or (SUCLG1 and SUCLA2) | 2943604, 3956747, 9765291
HMR_4652 | fumarate + ubiquinol <=> succinate + ubiquinone | mitochondria | 1.3.5.1 | SDHD and SDHA and SDHB | 2843227
HMR_8743 | FADH2 + fumarate <=> FAD + succinate | mitochondria | 1.3.5.1 | SDHD and SDHA and SDHB | -
HMR_5297 | AKG + CoA + NAD+ => CO2 + NADH + succinyl-CoA | mitochondria | 1.2.4.2 | DLST and OGDH and DLD | 18004749, 18206986, 3207422
HMR_6411 | AKG + H+ + lipoamide => CO2 + S-succinyldihydrolipoamide | mitochondria | 1.2.4.2 | DHTKD1 or OGDH or OGDHL | 10676873
HMR_4113 | H+ + oxalosuccinate => AKG + CO2 | peroxisome | 1.1.1.42 | IDH2 or IDH1 | 16489927, 9866202
HMR_4149 | ATP + citrate + CoA => acetyl-CoA + ADP + OAA + Pi | cytosol | 2.3.3.8 | ACLY | 1371749, 7417478
HMR_4139 | H+ + NADH + OAA <=> malate + NAD+ | cytosol | 1.1.1.37 | MDH1B or MDH1 | 6625603, 7305925
HMR_4408 | fumarate + H2O <=> malate | cytosol | 4.2.1.2 | FH | 7287666
HMR_4410 | fumarate + H2O <=> malate | mitochondria | 4.2.1.2 | FH | 7287666
HMR_4141 | H+ + NADH + OAA <=> malate + NAD+ | mitochondria | 1.1.1.37 | LOC112927205 or ENSVVUG00000009218 or MDH2 | 6625603, 7305925
HMR_4454 | citrate <=> isocitrate | cytosol | 4.2.1.3 | IREB2 or ACO1 | 15263083, 16511074
HMR_0710 | isocitrate + NADP+ => AKG + CO2 + NADPH | cytosol | 1.1.1.42 | IDH2 or IDH1 | 10521434, 15173171
HMR_4585 | H+ + NADPH + oxalosuccinate <=> isocitrate + NADP+ | cytosol | 1.1.1.42 | IDH2 or IDH1 | 10521434, 16489927, 9866202
HMR_4458 | cis-aconitate + H2O <=> citrate | mitochondria | 4.2.1.3 | ACO2 or ACO1 | 15263083, 16511074
HMR_4145 | citrate + CoA + H+ <=> acetyl-CoA + H2O + OAA | mitochondria | 2.3.3.1, 2.3.3.3 | CS | 12549038
HMR_4456 | citrate <=> isocitrate | mitochondria | 4.2.1.3 | ACO2 or ACO1 | 15263083, 16511074
HMR_3957 | isocitrate + NAD+ => AKG + CO2 + NADH | mitochondria | 1.1.1.41 | ENSVVUG00000001121 or IDH3A or IDH3B or IDH3G | -
HMR_3958 | isocitrate + NADP+ => AKG + CO2 + NADPH | mitochondria | 1.1.1.42 | IDH2 or IDH1 | -
HMR_4586 | H+ + NADPH + oxalosuccinate <=> isocitrate + NADP+ | mitochondria | 1.1.1.42 | IDH2 or IDH1 | 10521434, 16489927, 9866202
HMR_4588 | H+ + NADH + oxalosuccinate <=> isocitrate + NAD+ | mitochondria | 1.1.1.42 | IDH2 or IDH1 | 10521434, 16489927, 18484410, 9866202
HMR_4589 | cis-aconitate + H2O <=> isocitrate | mitochondria | 4.2.1.3 | ACO2 or ACO1 | 15263083, 16511074
HMR_5294 | citrate => acetate + OAA | mitochondria | 4.1.-.- | CLYBL | 11741334
HMR_4465 | H+ + hydroxypyruvate + NADPH => glycerate + NADP+ | cytosol | 1.1.1.79, 1.1.1.81 | GRHPR | 2689175, 4835376, 8120891, 9463747
HMR_8781 | ATP + glycerate => 2-phospho-D-glycerate + ADP + H+ | cytosol | - | - | -
HMR_4587 | H+ + NADPH + oxalosuccinate <=> isocitrate + NADP+ | peroxisome | 1.1.1.42 | IDH2 or IDH1 | 10521434, 16489927, 9866202
HMR_7706 | glycolate + O2 => glyoxalate + H2O2 | peroxisome | 1.1.3.15 | HAO2 or HAO1 | -
HMR_7704 | glyoxalate + H2O + O2 => H+ + H2O2 + oxalate | peroxisome | 1.1.3.15 | HAO2 or HAO1 | -
HMR_8772 | ATP + D-xylulose => ADP + D-xylulose-1-phosphate + H+ | cytosol | 2.7.1.3 | KHK | -
HMR_8773 | D-xylulose-1-phosphate <=> DHAP + glycolaldehyde | cytosol | 4.1.2.13 | ENSVVUG00000005547 or ENSVVUG00000006551 or ALDOC or ALDOB or LOC112927592 or ALDOA or ENSVVUG00000028260 | -
HMR_8775 | glycolaldehyde + H2O + NAD+ => glycolate + 2 H+ + NADH | cytosol | 1.2.1.4, 1.2.1.5 | ALDH9A1 or ALDH1A3 or ENSVVUG00000015888 or ALDH3A1 or ENSVVUG00000030039 or ENSVVUG00000030040 or ALDH7A1 | -
HMR_8774 | H+ + hydroxypyruvate => CO2 + glycolaldehyde | cytosol | - | - | -
HMR_8777 | H+ + hydroxypyruvate => CO2 + glycolaldehyde | mitochondria | - | - | -
HMR_8778 | glycolaldehyde + H2O + NAD+ => glycolate + 2 H+ + NADH | mitochondria | 1.2.1.3 | ENSVVUG00000003042 or ALDH9A1 or ALDH2 or ENSVVUG00000015888 or ALDH1B1 or ENSVVUG00000030039 or ENSVVUG00000030040 or ALDH7A1 | -
HMR_8779 | glyoxalate + H+ + NADPH => glycolate + NADP+ | mitochondria | - | GRHPR | -
HMR_8780 | glyoxalate + H2O + NAD+ => 2 H+ + NADH + oxalate | cytosol | 1.1.1.27 | UEVLD or LOC112911557 or LDHD | -
HMR_8782 | H+ + hydroxypyruvate + NADH => glycerate + NAD+ | cytosol | 1.1.1.79, 1.1.1.81 | GRHPR | -
Hydroxypyruvate Reductase (NADH) | 3 H+ + 2 hydroxypyruvate + NADH => NAD+ + 2 (S)-Glycerate | cytosol | 1.1.1.27 | LOC112911557 or LDHD or ENSVVUG00000029728 | 14635115, 5635456
Malate Dehydrogenase, Peroxisomal | NAD+ + malate <=> H+ + NADH + OAA | peroxisome | - | - | 17173541
Citrate Lyase | citrate => acetate + OAA | cytosol | 4.1.3.6 | CLYBL | 11741334

Genes: IDH2, IDH1, OXCT1, ENSVVUG00000001121, IDH3A, IDH3B, IDH3G, MDH1B, MDH1, LOC112927205, ENSVVUG00000009218, MDH2, CS, SUCLG1, SUCLG2, SUCLA2, ACLY, DHTKD1, OGDH, OGDHL, FH, IREB2, ACO1, ACO2, GRHPR, SDHD, SDHA, SDHB, CLYBL, DLST, DLD, HAO2, HAO1, KHK, ENSVVUG00000005547, ENSVVUG00000006551, ALDOC, ALDOB, LOC112927592, ALDOA, ENSVVUG00000028260, ALDH9A1, ALDH1A3, ENSVVUG00000015888, ALDH3A1, ENSVVUG00000030039, ENSVVUG00000030040, ALDH7A1, ENSVVUG00000003042, ALDH2, ALDH1B1, UEVLD, LOC112911557, LDHD, ENSVVUG00000029728